A KEGG organism pathway
Organism: Dyadobacter fermentans (Prokaryotes > Bacteria > Bacteroidota > Dyadobacter)
Projected from a reference pathway through KEGG orthologs, so not all of it need apply to this organism.

Reactions
- 2,5-Dichloro-carboxymethylenebut-2-en-4-olide => 2,5-Dichloro-4-oxohex-2-enedioate. 2,5-Dichloro-carboxymethylenebut-2-en-4-olide + H2O <=> 2,5-Dichloro-4-oxohex-2-enedioate (R06835, EC 3.1.1.45). Catalysed by carboxymethylenebutenolidase: Dfer_3354.
- cis-2-Chloro-4-carboxymethylenebut-2-en-1,4-olide => 2-Chloromaleylacetate. cis-2-Chloro-4-carboxymethylenebut-2-en-1,4-olide + H2O <=> 2-Chloromaleylacetate (R05511, EC 3.1.1.45). Catalysed by carboxymethylenebutenolidase: Dfer_3354.
- trans-4-Carboxymethylenebut-2-en-4-olide => 2-Maleylacetate. trans-4-Carboxymethylenebut-2-en-4-olide + H2O <=> 2-Maleylacetate (R06838, EC 3.1.1.45). Catalysed by carboxymethylenebutenolidase: Dfer_3354.
- cis-4-Carboxymethylenebut-2-en-4-olide => 2-Maleylacetate. cis-4-Carboxymethylenebut-2-en-4-olide + H2O <=> 2-Maleylacetate (R03893, EC 3.1.1.45). Catalysed by carboxymethylenebutenolidase: Dfer_3354.
- Protoanemonin => cis-Acetylacrylate. Protoanemonin + H2O <=> cis-Acetylacrylate (R05510, EC 3.1.1.45). Catalysed by carboxymethylenebutenolidase: Dfer_3354.
- 4-Chlorocatechol => 5-Chloro-2-hydroxymuconic semialdehyde. 4-Chlorocatechol + Oxygen <=> 5-Chloro-2-hydroxymuconic semialdehyde (R05406, EC 1.13.11.2). Catalysed by catechol 2,3-dioxygenase: Dfer_0290.
- 2,3,5-Trichlorodienelactone => 2,3,5-Trichloromaleylacetate. 2,3,5-Trichlorodienelactone + H2O <=> 2,3,5-Trichloromaleylacetate (R09136, EC 3.1.1.45). Catalysed by carboxymethylenebutenolidase: Dfer_3354.

Name of this pathway: Chlorocyclohexane and chlorobenzene degradation - Dyadobacter fermentans
KEGG pathway dfe00361
Class: Metabolism > Xenobiotics biodegradation and metabolism
